Organism: Pichia kudriavzevii. Proteins placed by automatic annotation (unreviewed entries).

Other members. Genes: C5L36_0B08910 (A0A099P552), C5L36_0C03030 (A0A099P6I1), C5L36_0B07630 (A0A1Z8JKF6), C5L36_0C07065 (A0A1Z8JUU0), C5L36_0A00320 (A0A2U9QWP3), C5L36_0A03140 (A0A2U9QXG5), C5L36_0A07300 (A0A2U9QZ01), C5L36_0A08170 (A0A2U9QZ43), C5L36_0B04500 (A0A2U9R277), C5L36_0B06460 (A0A2U9R2B5), C5L36_0B12190 (A0A2U9R3S6), C5L36_0C10950 (A0A2U9R6Z9), C5L36_0C11220 (A0A2U9R753), C5L36_0D05600 (A0A2U9R8T1)

Pathway: protein ubiquitination (protein modification) in Pichia kudriavzevii.
